A KEGG organism pathway
Organism: Chitinophaga pendula (Prokaryotes > Bacteria > Bacteroidota > Chitinophaga)
Genes are placed on KEGG's reference pathway by orthology. The organism may not use every step.
Only part of this genome's gene assignments is listed here.

## Reaction sequence 1
(1) L-Ornithine <=> L-Glutamate 5-semialdehyde. L-Ornithine + 2-Oxoglutarate <=> L-Glutamate 5-semialdehyde + L-Glutamate (R00667, EC 2.6.1.13). Catalysed by ornithine--oxo-acid transaminase: rocD (KTO58_09840).
(2) L-Glutamate 5-semialdehyde <=> (S)-1-Pyrroline-5-carboxylate. L-Glutamate 5-semialdehyde <=> (S)-1-Pyrroline-5-carboxylate + H2O (R03314). Non-enzymatic.
(3) (S)-1-Pyrroline-5-carboxylate <=> L-Proline. L-Proline + NAD+ <=> (S)-1-Pyrroline-5-carboxylate + NADH + H+ (R01248, EC 1.5.1.2). Catalysed by pyrroline-5-carboxylate reductase: proC (KTO58_24320). Alternatively: L-Proline + NADP+ <=> (S)-1-Pyrroline-5-carboxylate + NADPH + H+ (R01251, EC 1.5.1.2). Catalysed by pyrroline-5-carboxylate reductase: proC.
(4) L-Proline => (S)-1-Pyrroline-5-carboxylate. L-Proline + Quinone <=> (S)-1-Pyrroline-5-carboxylate + Hydroquinone (R01253, EC 1.5.5.2). Catalysed by proline dehydrogenase: KTO58_16210.

## Reaction sequence 2
(1) L-Glutamate => L-Glutamyl 5-phosphate. ATP + L-Glutamate <=> ADP + L-Glutamyl 5-phosphate (R00239, EC 2.7.2.11). Catalysed by glutamate 5-kinase: proB (KTO58_01095).
(2) L-Glutamyl 5-phosphate => L-Glutamate 5-semialdehyde. L-Glutamate 5-semialdehyde + Orthophosphate + NADP+ <=> L-Glutamyl 5-phosphate + NADPH + H+ (R03313, EC 1.2.1.41). Catalysed by glutamate-5-semialdehyde dehydrogenase: KTO58_01100.
(3) L-Glutamate 5-semialdehyde <=> (S)-1-Pyrroline-5-carboxylate. L-Glutamate 5-semialdehyde <=> (S)-1-Pyrroline-5-carboxylate + H2O (R03314). Non-enzymatic.
(4) (S)-1-Pyrroline-5-carboxylate <=> L-Proline. Reaction R01251 (proC), as in step 3 of reaction sequence 1.

## Reaction sequence 3 (genes listed for only part of it)
(1) L-Arginine => Agmatine. L-Arginine <=> Agmatine + CO2 (R00566, EC 4.1.1.19). Catalysed by arginine decarboxylase: KTO58_04215.
(2) Agmatine => Putrescine. Agmatine + H2O <=> Putrescine + Urea (R01157, EC 3.5.3.11). Catalysed by agmatinase: KTO58_06425.
(3) New starting compound: S-Adenosyl-L-methionine => S-Adenosylmethioninamine. Reaction R00178.
(4) S-Adenosylmethioninamine + Putrescine => Spermidine. Reaction R01920.

## Further reactions
* N4-Acetylaminobutanal => 4-Acetamidobutanoate. N4-Acetylaminobutanal + NAD+ + H2O <=> 4-Acetamidobutanoate + NADH + H+ (R05050, EC 1.2.1.3). Catalysed by aldehyde dehydrogenase (NAD+): KTO58_25580, KTO58_27725.
* L-Glutamate 5-semialdehyde => L-Glutamate. L-Glutamate 5-semialdehyde + NADP+ + H2O <=> L-Glutamate + NADPH + H+ (R13148, EC 1.2.1.88). Catalysed by 1-pyrroline-5-carboxylate dehydrogenase: pruA (KTO58_10455).
* L-Arginine => L-Ornithine. L-Arginine + H2O <=> L-Ornithine + Urea (R00551, EC 3.5.3.1). Catalysed by arginase: KTO58_03855, KTO58_07315.
* 4-Aminobutyraldehyde => 4-Aminobutanoate. 4-Aminobutyraldehyde + NADP+ + H2O <=> 4-Aminobutanoate + NADPH + H+ (R01986, EC 1.2.1.3). Catalysed by aldehyde dehydrogenase (NAD+): KTO58_25580, KTO58_27725.
* 4-Aminobutyraldehyde => 4-Aminobutanoate. 4-Aminobutyraldehyde + NAD+ + H2O <=> 4-Aminobutanoate + NADH + H+ (R02549, EC 1.2.1.3). Catalysed by aldehyde dehydrogenase (NAD+): KTO58_25580, KTO58_27725.
* L-Glutamate 5-semialdehyde => L-Glutamate. L-Glutamate 5-semialdehyde + NAD+ + H2O <=> L-Glutamate + NADH + H+ (R00245, EC 1.2.1.88). Catalysed by 1-pyrroline-5-carboxylate dehydrogenase: pruA.
* (S)-1-Pyrroline-5-carboxylate => L-Glutamate. (S)-1-Pyrroline-5-carboxylate + NAD+ + 2 H2O <=> L-Glutamate + NADH + H+ (R00707, EC 1.2.1.88). Catalysed by 1-pyrroline-5-carboxylate dehydrogenase: pruA.
* L-1-Pyrroline-3-hydroxy-5-carboxylate => Hydroxyproline. Hydroxyproline + NAD+ <=> L-1-Pyrroline-3-hydroxy-5-carboxylate + NADH + H+ (R03291, EC 1.5.1.2). Catalysed by pyrroline-5-carboxylate reductase: proC.
* L-1-Pyrroline-3-hydroxy-5-carboxylate => Hydroxyproline. Hydroxyproline + NADP+ <=> L-1-Pyrroline-3-hydroxy-5-carboxylate + NADPH + H+ (R03293, EC 1.5.1.2). Catalysed by pyrroline-5-carboxylate reductase: proC.
* L-4-Hydroxyglutamate semialdehyde => L-erythro-4-Hydroxyglutamate. L-erythro-4-Hydroxyglutamate + NADH + H+ <=> L-4-Hydroxyglutamate semialdehyde + NAD+ + H2O (R05051, EC 1.2.1.88). Catalysed by 1-pyrroline-5-carboxylate dehydrogenase: pruA.
* L-erythro-4-Hydroxyglutamate => (4R)-4-Hydroxy-2-oxoglutarate. L-erythro-4-Hydroxyglutamate + 2-Oxoglutarate <=> (4R)-4-Hydroxy-2-oxoglutarate + L-Glutamate (R05052, EC 2.6.1.1). Catalysed by aspartate aminotransferase: KTO58_03995, KTO58_18510, KTO58_24520.
* L-1-Pyrroline-3-hydroxy-5-carboxylate => L-erythro-4-Hydroxyglutamate. L-1-Pyrroline-3-hydroxy-5-carboxylate + NAD+ + 2 H2O <=> L-erythro-4-Hydroxyglutamate + NADH + H+ (R04444, EC 1.2.1.88). Catalysed by 1-pyrroline-5-carboxylate dehydrogenase: pruA.
* L-1-Pyrroline-3-hydroxy-5-carboxylate => L-erythro-4-Hydroxyglutamate. L-1-Pyrroline-3-hydroxy-5-carboxylate + NADP+ + 2 H2O <=> L-erythro-4-Hydroxyglutamate + NADPH + H+ (R04445, EC 1.2.1.88). Catalysed by 1-pyrroline-5-carboxylate dehydrogenase: pruA.

This pathway is Arginine and proline metabolism - Chitinophaga pendula.
KEGG pathway chf00330
Class: Metabolism > Amino acid metabolism

## Modules complete in this genome
* Proline biosynthesis, glutamate => proline (M00015)
* Proline degradation, proline => glutamate (M00970)
* Proline metabolism (M00972)
